Tyrosine metabolism in unclassified Blautia (metagenomic species pangenome msp_1041)
Subsystem of Gut microbiome atlas model msp_1041, a genome-scale metabolic model of unclassified Blautia (metagenomic species pangenome msp_1041). It holds 4 reactions.
The model file names no subsystems; reactions are grouped by the subsystem or pathway that their identifiers have in BiGG, VMH, KEGG or MetaCyc, so a group may be only a fragment of its pathway.

1. L-Tyrosine carboxy-lyase (rxn00529), EC 4.1.1.25, 4.1.1.28
   H+ + L-Tyrosine → CO2 + Tyramine  (cytosol)

2. 3-Fumarylpyruvate acylhydrolase (rxn00801), EC 3.7.1.5
   H2O + 3-Fumarylpyruvate → Pyruvate + H+ + Fumarate  (cytosol)

3. 3-Hydroxy-L-tyrosine carboxy-lyase (rxn01499), EC 4.1.1.25, 4.1.1.28
   H+ + L-Dopa → CO2 + Dopamine  (cytosol)

4. 3,4-Dihydroxyphenylethyleneglycol:NAD+ oxidoreductase (rxn03333), EC 1.1.1.1
   NADH + H+ + 3,4-Dihydroxymandelaldehyde → NAD + 3,4-Dihydroxyphenylethyleneglycol  (cytosol)